Pyridoxal 5'-phosphate biosynthesis in [Anoxybacillus] calidus

Class: Cofactor biosynthesis. Proteins placed by automatic annotation (unreviewed entries).

Member: pyridoxal 5'-phosphate synthase (glutamine hydrolyzing) (EC 4.3.3.6). Genes: pdxS (HNQ85_003540, A0A7V9Z365)
  aldehydo-D-ribose 5-phosphate + D-glyceraldehyde 3-phosphate + L-glutamine = pyridoxal 5'-phosphate + L-glutamate + phosphate + 3 H2O + H(+) [RHEA:31507]
Member: pyridoxal 5'-phosphate synthase (glutamine hydrolyzing) (EC 4.3.3.6); glutaminase (EC 3.5.1.2). Genes: pdxT (HNQ85_003541, A0A7V9Z3A1)
  aldehydo-D-ribose 5-phosphate + D-glyceraldehyde 3-phosphate + L-glutamine = pyridoxal 5'-phosphate + L-glutamate + phosphate + 3 H2O + H(+) [RHEA:31507]
  L-glutamine + H2O = L-glutamate + NH4(+) [RHEA:15889]
